L-lysine degradation via saccharopine pathway in Amblyomma parvum

Class: Amino-acid degradation. Proteins placed by automatic annotation (unreviewed entries).

Other members. Genes: A0A023FT94
